# DNA replication - Bordetella avium
KEGG pathway bav03030
Organism: Bordetella avium (Prokaryotes > Bacteria > Betaproteobacteria > Bordetella)
Projected from a reference pathway through KEGG orthologs, so not all of it need apply to this organism.
Class: Genetic Information Processing > Replication and repair

Genes:
* dnaQ (BAV2931): DNA polymerase III, epsilon chain [K02342; EC 2.7.7.7]
* BAV2508: putative exonuclease [K02342; EC 2.7.7.7]
* dnaE (BAV2239): DNA polymerase III alpha subunit [K02337; EC 2.7.7.7]
* dnaX (BAV0914): DNA polymerase III subunit Tau [K02343; EC 2.7.7.7]
* holB (BAV1765): DNA polymerase III, delta' subunit [K02341; EC 2.7.7.7]
* holA (BAV2494): DNA polymerase III, delta subunit [K02340; EC 2.7.7.7]
* holC (BAV1136): DNA polymerase III, chi subunit [K02339; EC 2.7.7.7]
* dnaN (BAV3411): DNA polymerase III, beta chain [K02338; EC 2.7.7.7]
* dnaB (BAV2170): replicative DNA helicase [K02314; EC 5.6.2.3]
* dnaG (BAV2330): DNA primase [K02316; EC 2.7.7.101]
* ssb (BAV0080): single-strand binding protein [K03111]
* rnhA (BAV2934): ribonuclease HI [K03469; EC 3.1.26.4]
* rnhB (BAV1748): ribonuclease HII [K03470; EC 3.1.26.4]
* polA (BAV2388): DNA polymerase I [K02335; EC 2.7.7.7]
* ligA (BAV1072): DNA ligase [K01972; EC 6.5.1.2]
